Clusters of the STRING functional association network
Organism: Desulfonauticus submarinus

Citrate cycle (TCA cycle): SDN25770.1 (2-oxoglutarate ferredoxin oxidoreductase subunit delta); SDN25806.1 (2-oxoglutarate ferredoxin oxidoreductase subunit alpha); SDN25842.1 (2-oxoglutarate ferredoxin oxidoreductase subunit beta); SDN25873.1 (2-oxoglutarate ferredoxin oxidoreductase subunit gamma); sucD (succinyl-CoA synthetase alpha subunit); SDN20864.1 (Isocitrate dehydrogenase); SDN30662.1 (Pyruvate ferredoxin oxidoreductase gamma subunit); SDN31303.1 (Malate dehydrogenase (oxaloacetate-decarboxylating)(NADP+)); SDN31876.1 (Fumarate hydratase subunit beta); SDN31906.1 (Fumarate hydratase subunit alpha); SDN31940.1 (Fumarate reductase iron-sulfur subunit); SDN31967.1 (Fumarate reductase flavoprotein subunit); SDN31995.1 (Succinate dehydrogenase subunit C); SDN46923.1 (2-oxoglutarate ferredoxin oxidoreductase, delta subunit); SDN46957.1 (2-oxoglutarate ferredoxin oxidoreductase subunit alpha); SDN46988.1 (2-oxoglutarate ferredoxin oxidoreductase subunit beta); SDN47025.1 (2-oxoglutarate ferredoxin oxidoreductase subunit gamma); SDN66763.1 (Aconitase); SDN79391.1 (Pyruvate, water dikinase); SDN83133.1 (Pyruvate ferredoxin oxidoreductase beta subunit); SDN83156.1 (Pyruvate ferredoxin oxidoreductase alpha subunit); SDN83182.1 (Pyruvate ferredoxin oxidoreductase delta subunit); SDN93776.1 (Pyruvate, water dikinase)
Citrate cycle (TCA cycle): SDN25770.1 (2-oxoglutarate ferredoxin oxidoreductase subunit delta); SDN25806.1 (2-oxoglutarate ferredoxin oxidoreductase subunit alpha); SDN25842.1 (2-oxoglutarate ferredoxin oxidoreductase subunit beta); SDN25873.1 (2-oxoglutarate ferredoxin oxidoreductase subunit gamma); SDN30662.1 (Pyruvate ferredoxin oxidoreductase gamma subunit); SDN31303.1 (Malate dehydrogenase (oxaloacetate-decarboxylating)(NADP+)); SDN46923.1 (2-oxoglutarate ferredoxin oxidoreductase, delta subunit); SDN46957.1 (2-oxoglutarate ferredoxin oxidoreductase subunit alpha); SDN46988.1 (2-oxoglutarate ferredoxin oxidoreductase subunit beta); SDN47025.1 (2-oxoglutarate ferredoxin oxidoreductase subunit gamma); SDN79391.1 (Pyruvate, water dikinase); SDN83133.1 (Pyruvate ferredoxin oxidoreductase beta subunit); SDN83156.1 (Pyruvate ferredoxin oxidoreductase alpha subunit); SDN83182.1 (Pyruvate ferredoxin oxidoreductase delta subunit); SDN93776.1 (Pyruvate, water dikinase)
Citrate cycle (TCA cycle): SDN25770.1 (2-oxoglutarate ferredoxin oxidoreductase subunit delta); SDN25806.1 (2-oxoglutarate ferredoxin oxidoreductase subunit alpha); SDN25842.1 (2-oxoglutarate ferredoxin oxidoreductase subunit beta); SDN25873.1 (2-oxoglutarate ferredoxin oxidoreductase subunit gamma); SDN46923.1 (2-oxoglutarate ferredoxin oxidoreductase, delta subunit); SDN46957.1 (2-oxoglutarate ferredoxin oxidoreductase subunit alpha); SDN46988.1 (2-oxoglutarate ferredoxin oxidoreductase subunit beta); SDN47025.1 (2-oxoglutarate ferredoxin oxidoreductase subunit gamma)
Tricarboxylic acid cycle, and Fumarate reductase flavoprotein C-term: sucD (succinyl-CoA synthetase alpha subunit); SDN31876.1 (Fumarate hydratase subunit beta); SDN31906.1 (Fumarate hydratase subunit alpha); SDN31940.1 (Fumarate reductase iron-sulfur subunit); SDN31967.1 (Fumarate reductase flavoprotein subunit); SDN31995.1 (Succinate dehydrogenase subunit C)
Mixed, incl. AMP binding, and Sodium/solute symporter: SDN48915.1 (solute:Na+ symporter, SSS family); SDN78923.1 (Transcriptional regulator, XRE family with cupin sensor); SDN78953.1 (acetyl-CoA synthetase); SDN80597.1 (Carbon starvation protein CstA); SDN82755.1 (acetyl-CoA synthetase); SDN99613.1 (L-proline dehydrogenase)
Valine, leucine and isoleucine biosynthesis: ilvE (Branched chain amino acid aminotransferase apoenzyme); ilvC (Ketol-acid reductoisomerase); SDN32870.1 (Acetolactate synthase, small subunit); SDN32899.1 (Acetolactate synthase, large subunit); ilvD (Dihydroxyacid dehydratase); leuB (3-isopropylmalate dehydrogenase); leuD (3-isopropylmalate/(R)-2-methylmalate dehydratase small subunit); leuC (3-isopropylmalate/(R)-2-methylmalate dehydratase large subunit); leuA (2-isopropylmalate synthase); SDN56762.1 ((R)-citramalate synthase); SDN96005.1 (Branched-chain amino acid aminotransferase)
C5-Branched dibasic acid metabolism: ilvC (Ketol-acid reductoisomerase); SDN32870.1 (Acetolactate synthase, small subunit); SDN32899.1 (Acetolactate synthase, large subunit); leuB (3-isopropylmalate dehydrogenase); leuD (3-isopropylmalate/(R)-2-methylmalate dehydratase small subunit); leuC (3-isopropylmalate/(R)-2-methylmalate dehydratase large subunit)
Valine, leucine and isoleucine biosynthesis: ilvE (Branched chain amino acid aminotransferase apoenzyme); ilvD (Dihydroxyacid dehydratase); leuA (2-isopropylmalate synthase); SDN56762.1 ((R)-citramalate synthase); SDN96005.1 (Branched-chain amino acid aminotransferase)
Pentose phosphate pathway, and Glycolysis: pgk (Phosphoglycerate kinase); tpiA (Triosephosphate isomerase); prs (Ribose-phosphate pyrophosphokinase); SDN25929.1 (Glyceraldehyde-3-phosphate dehydrogenase (NAD+)); upp (Uracil phosphoribosyltransferase); SDN43884.1 (Fructose-bisphosphate aldolase, class I); SDN45550.1 (3-dehydroquinate synthase II); aroA-2 (Fructose-bisphosphate aldolase, class I); fbp (D-fructose 1,6-bisphosphatase); SDN59673.1 (Fructose-bisphosphate aldolase); SDN61604.1 (Pyruvate kinase); SDN57518.1 (Ribose-5-phosphate isomerase); pfkA (6-phosphofructokinase 1); SDN79630.1 (Fructose-1,6-bisphosphatase II); SDN79663.1 (Transketolase); eno (Enolase); SDN88175.1 (Glucose-6-phosphate isomerase); SDN93652.1 (Ribulose-phosphate 3-epimerase)
Glycolysis, and Pentose phosphate pathway: pgk (Phosphoglycerate kinase); tpiA (Triosephosphate isomerase); prs (Ribose-phosphate pyrophosphokinase); SDN25929.1 (Glyceraldehyde-3-phosphate dehydrogenase (NAD+)); fbp (D-fructose 1,6-bisphosphatase); SDN59673.1 (Fructose-bisphosphate aldolase); SDN61604.1 (Pyruvate kinase); pfkA (6-phosphofructokinase 1); SDN79630.1 (Fructose-1,6-bisphosphatase II); SDN79663.1 (Transketolase); eno (Enolase); SDN88175.1 (Glucose-6-phosphate isomerase); SDN93652.1 (Ribulose-phosphate 3-epimerase)
Glycolysis, and Aldehyde-lyase activity: pgk (Phosphoglycerate kinase); tpiA (Triosephosphate isomerase); SDN25929.1 (Glyceraldehyde-3-phosphate dehydrogenase (NAD+)); SDN59673.1 (Fructose-bisphosphate aldolase); SDN61604.1 (Pyruvate kinase); pfkA (6-phosphofructokinase 1); eno (Enolase); SDN88175.1 (Glucose-6-phosphate isomerase)
Mixed, incl. Pyridine nucleotide biosynthetic process, and Riboflavin metabolic process: nadK (NAD+ kinase); SDN21105.1 (NAD-dependent deacetylase); SDN50576.1 (Riboflavin kinase / FMN adenylyltransferase); nadD (Nicotinate-nucleotide adenylyltransferase); SDN56516.1 (Myo-inositol-1-phosphate synthase); panC (Pantoate--beta-alanine ligase); panD (L-aspartate 1-decarboxylase); SDN66453.1 (Uncharacterized membrane protein); SDN78845.1 (8-oxo-dGTP diphosphatase); nadE (NH(3)-dependent NAD(+) synthetase); SDN87586.1 (Putative protease); SDN87617.1 (Hypothetical protein); SDN91633.1 (Myo-inositol-1(or 4)-monophosphatase); panB (Ketopantoate hydroxymethyltransferase); SDN93053.1 (Lipopolysaccharide-assembly); SDN93108.1 (Hypothetical protein); nusB (NusB antitermination factor); ribH (6,7-dimethyl-8-ribityllumazine synthase); ribBA (3,4-dihydroxy 2-butanone 4-phosphate synthase / GTP cyclohydrolase II); SDN93234.1 (Riboflavin synthase alpha chain); SDN93260.1 (Diaminohydroxyphosphoribosylaminopyrimidine deaminase); SDN93292.1 (dCMP deaminase); SDN93868.1 (Molybdenum transport protein); SDN99312.1 (Seven times multi-haem cytochrome CxxCH); SDN99330.1 (Cytochrome c-type protein NapC); SDN99371.1 (CDP-diacylglycerol--glycerol-3-phosphate 3-phosphatidyltransferase); SDN99396.1 (NAD(P)H-dependent flavin oxidoreductase YrpB, nitropropane dioxygenase); SDN99421.1 (Magnesium transporter); SDN99441.1 (Nicotinate-nucleotide pyrophosphorylase [carboxylating]); SDN99464.1 (Quinolinate synthetase); SDN99486.1 (L-aspartate oxidase); SDO08672.1 (Nicotinamidase/pyrazinamidase); SDO08704.1 (Nicotinate phosphoribosyltransferase)
Pyridine nucleotide biosynthetic process, and Polyol metabolic process: nadK (NAD+ kinase); SDN21105.1 (NAD-dependent deacetylase); nadD (Nicotinate-nucleotide adenylyltransferase); SDN56516.1 (Myo-inositol-1-phosphate synthase); SDN78845.1 (8-oxo-dGTP diphosphatase); nadE (NH(3)-dependent NAD(+) synthetase); SDN91633.1 (Myo-inositol-1(or 4)-monophosphatase); SDN93868.1 (Molybdenum transport protein); SDN99312.1 (Seven times multi-haem cytochrome CxxCH); SDN99330.1 (Cytochrome c-type protein NapC); SDN99371.1 (CDP-diacylglycerol--glycerol-3-phosphate 3-phosphatidyltransferase); SDN99396.1 (NAD(P)H-dependent flavin oxidoreductase YrpB, nitropropane dioxygenase); SDN99421.1 (Magnesium transporter); SDN99441.1 (Nicotinate-nucleotide pyrophosphorylase [carboxylating]); SDN99464.1 (Quinolinate synthetase); SDN99486.1 (L-aspartate oxidase); SDO08672.1 (Nicotinamidase/pyrazinamidase); SDO08704.1 (Nicotinate phosphoribosyltransferase)
Pyridine nucleotide biosynthetic process, and DHS-like NAD/FAD-binding domain superfamily: nadK (NAD+ kinase); SDN21105.1 (NAD-dependent deacetylase); nadD (Nicotinate-nucleotide adenylyltransferase); SDN78845.1 (8-oxo-dGTP diphosphatase); nadE (NH(3)-dependent NAD(+) synthetase); SDN91633.1 (Myo-inositol-1(or 4)-monophosphatase); SDN93868.1 (Molybdenum transport protein); SDN99441.1 (Nicotinate-nucleotide pyrophosphorylase [carboxylating]); SDN99464.1 (Quinolinate synthetase); SDN99486.1 (L-aspartate oxidase); SDO08672.1 (Nicotinamidase/pyrazinamidase); SDO08704.1 (Nicotinate phosphoribosyltransferase)
Pyridine nucleotide biosynthetic process: nadK (NAD+ kinase); SDN21105.1 (NAD-dependent deacetylase); nadD (Nicotinate-nucleotide adenylyltransferase); nadE (NH(3)-dependent NAD(+) synthetase); SDO08672.1 (Nicotinamidase/pyrazinamidase); SDO08704.1 (Nicotinate phosphoribosyltransferase)
Nitrogen metabolism, and Magnesium ion transport: SDN56516.1 (Myo-inositol-1-phosphate synthase); SDN99312.1 (Seven times multi-haem cytochrome CxxCH); SDN99330.1 (Cytochrome c-type protein NapC); SDN99371.1 (CDP-diacylglycerol--glycerol-3-phosphate 3-phosphatidyltransferase); SDN99396.1 (NAD(P)H-dependent flavin oxidoreductase YrpB, nitropropane dioxygenase); SDN99421.1 (Magnesium transporter)
Riboflavin metabolic process, and Pantothenate biosynthesis: SDN50576.1 (Riboflavin kinase / FMN adenylyltransferase); panC (Pantoate--beta-alanine ligase); panD (L-aspartate 1-decarboxylase); SDN66453.1 (Uncharacterized membrane protein); panB (Ketopantoate hydroxymethyltransferase); SDN93053.1 (Lipopolysaccharide-assembly); SDN93108.1 (Hypothetical protein); ribH (6,7-dimethyl-8-ribityllumazine synthase); ribBA (3,4-dihydroxy 2-butanone 4-phosphate synthase / GTP cyclohydrolase II); SDN93234.1 (Riboflavin synthase alpha chain); SDN93260.1 (Diaminohydroxyphosphoribosylaminopyrimidine deaminase); SDN93292.1 (dCMP deaminase)
Riboflavin metabolic process: SDN50576.1 (Riboflavin kinase / FMN adenylyltransferase); ribH (6,7-dimethyl-8-ribityllumazine synthase); ribBA (3,4-dihydroxy 2-butanone 4-phosphate synthase / GTP cyclohydrolase II); SDN93234.1 (Riboflavin synthase alpha chain); SDN93260.1 (Diaminohydroxyphosphoribosylaminopyrimidine deaminase)
